Organism: Cucumis sativus L.
Source: MapMan bin assignment (PLAZA 5.0)

Genes assigned to this bin (1):
- CsaV3_7G002030

MapMan bin: Lipid metabolism > lipid trafficking > endoplasmic reticulum-plastid lipid transfer > TGD lipid importer complex > substrate binding component TGD2
Identifier: 5.8.2.2.2
Parent bin: Lipid metabolism > lipid trafficking > endoplasmic reticulum-plastid lipid transfer > TGD lipid importer complex
